Nucleotide excision repair - Aminipila butyrica
KEGG pathway abut03420
Organism: Aminipila butyrica (Prokaryotes > Bacteria > Clostridia > Aminipila)
Projected from a reference pathway through KEGG orthologs, so not all of it need apply to this organism.
Class: Genetic Information Processing > Replication and repair

Genes
* mfd (Ami103574_09925): transcription-repair coupling factor [K03723; EC 5.6.2.4]
* uvrA (Ami103574_13220): excinuclease ABC subunit UvrA [K03701]
* uvrB (Ami103574_13225): excinuclease ABC subunit UvrB [K03702]
* uvrC (Ami103574_03110): excinuclease ABC subunit UvrC [K03703]
* Ami103574_13325: UvrD-helicase domain-containing protein [K03657; EC 5.6.2.4]
* ligA (Ami103574_13320): NAD-dependent DNA ligase LigA [K01972; EC 6.5.1.2]
